Cell division > meiotic recombination > DNA strand exchange > HOP2-MND1 presynaptic filament stabilization complex > component MND1
Spirodela polyrhiza, MapMan bin assignment (MapMan store resource 545)

Identifier: 13.3.4.5.1
Parent bin: Cell division > meiotic recombination > DNA strand exchange > HOP2-MND1 presynaptic filament stabilization complex

Genes assigned to this bin (1):
- spipo14g0014900
